MapMan bin: Chromatin organisation > post-translational histone modification > histone lysine methylation > JmjC group histone demethylase activities > histone demethylase (PKDM11)
Species: Brassica napus
Database: MapMan bin assignment (PLAZA 5.0)
Identifier: 12.3.3.8.7
Parent bin: Chromatin organisation > post-translational histone modification > histone lysine methylation > JmjC group histone demethylase activities

Genes assigned to this bin (2):
- C09p09140
- A09p08080
